Tricarboxylic acid cycle in Aureimonas phyllosphaerae

Class: Carbohydrate metabolism. Proteins placed by automatic annotation (unreviewed entries).

Sub-pathway: isocitrate from oxaloacetate
Step 1 of 2: citrate synthase (unknown stereospecificity) (EC 2.3.3.16); citrate (Si)-synthase (EC 2.3.3.1). Genes: GGR05_000948 (A0A7W6BQ36)
  oxaloacetate + acetyl-CoA + H2O = citrate + CoA + H(+) [RHEA:16845]
Step 2 of 2: aconitate hydratase (EC 4.2.1.3). Genes: GGR05_004298 (A0A7W6C464)
  citrate = D-threo-isocitrate [RHEA:10336]
Step 2 of 2: aconitate hydratase (EC 4.2.1.3); 2-methylisocitrate dehydratase (EC 4.2.1.99). Genes: GGR05_000147 (A0A7W6FSJ8)
  citrate = D-threo-isocitrate [RHEA:10336]
  (2S,3R)-3-hydroxybutane-1,2,3-tricarboxylate = 2-methyl-cis-aconitate + H2O [RHEA:17941]

Sub-pathway: succinate from succinyl-CoA (ligase route)
Step 1 of 1: succinate--CoA ligase (ADP-forming) (EC 6.2.1.5); succinate--CoA ligase (GDP-forming) (EC 6.2.1.4). Genes: sucD (GGR05_002495, A0A7W6FV13)
  succinate + ATP + CoA = succinyl-CoA + ADP + phosphate [RHEA:17661]
  GTP + succinate + CoA = succinyl-CoA + GDP + phosphate [RHEA:22120]
Step 1 of 1: succinate--CoA ligase (ADP-forming) (EC 6.2.1.5); succinate--CoA ligase (GDP-forming) (EC 6.2.1.4); malate--CoA ligase (EC 6.2.1.9). Genes: sucC (GGR05_002494, A0A7W6FUK5)
  succinate + ATP + CoA = succinyl-CoA + ADP + phosphate [RHEA:17661]
  GTP + succinate + CoA = succinyl-CoA + GDP + phosphate [RHEA:22120]
  (S)-malate + ATP + CoA = (S)-malyl-CoA + ADP + phosphate [RHEA:26193]

Sub-pathway: fumarate from succinate (eukaryal route)
Step 1 of 1: succinate dehydrogenase (EC 1.3.5.1). Genes: GGR05_000174 (A0A7W6BS79), GGR05_000177 (A0A7W6FSK5)
  a quinone + succinate = fumarate + a quinol [RHEA:40523]

Sub-pathway: (S)-malate from fumarate
Step 1 of 1: fumarate hydratase (EC 4.2.1.2). Genes: fumC (GGR05_002985, A0A7W6BY16)
  (S)-malate = fumarate + H2O [RHEA:12460]

Not placed at a step:
Other members. Genes: GGR05_000173 (A0A7W6BWH0)
